Organism: Halococcus thailandensis JCM 13552. Proteins placed by automatic annotation (unreviewed entries).

Member: 7,8-didemethyl-8-hydroxy-5-deazariboflavin synthase (EC 4.3.1.32). Genes: cofG (C451_11185, M0N8L1)
  5-amino-5-(4-hydroxybenzyl)-6-(D-ribitylimino)-5,6-dihydrouracil + S-adenosyl-L-methionine = 7,8-didemethyl-8-hydroxy-5-deazariboflavin + 5'-deoxyadenosine + L-methionine + NH4(+) + H(+) [RHEA:55204]

Pathway: coenzyme F0 biosynthesis (cofactor biosynthesis) in Halococcus thailandensis JCM 13552.
